Oxidative phosphorylation - Leishmania donovani
KEGG pathway ldo00190
Organism: Leishmania donovani (Eukaryotes > Protists > Euglenozoa > Kinetoplasts)
Genes are placed on KEGG's reference pathway by orthology. The organism may not use every step.
Class: Metabolism > Energy metabolism

[Reactions]
  Succinate + Quinone => Fumarate + Hydroquinone. Quinone + Succinate <=> Hydroquinone + Fumarate (R02164, EC 1.3.5.1). Catalysed by succinate dehydrogenase (ubiquinone) flavoprotein subunit: LDBPK_241700.
  Ubiquinone + NADH + H+ => Ubiquinol + NAD+. Ubiquinone + NADH + H+ + 4 H+ <=> Ubiquinol + NAD+ + 4 H+ (R11945, EC 7.1.1.2). Catalysed by NADH dehydrogenase (ubiquinone) Fe-S protein 1: LDBPK_181460; NADH dehydrogenase (ubiquinone) Fe-S protein 7: LDBPK_270590; NADH dehydrogenase (ubiquinone) flavoprotein 1: LDBPK_050980; NADH dehydrogenase (ubiquinone) flavoprotein 2: LDBPK_170320.
  Ubiquinone + Succinate <=> Ubiquinol + Fumarate (R13223, EC 1.3.5.1). Catalysed by succinate dehydrogenase (ubiquinone) flavoprotein subunit: LDBPK_241700.

[Other genes on the map]
  LDBPK_352010: hypothetical protein [K03953]
  LDBPK_270300: acyl carrier protein, putative [K03955]
  LDBPK_365620: NADH dehydrogenase, putative [K03885; EC 1.6.5.9]
  LDBPK_351540: reiske iron-sulfur protein precursor, putative [K00411; EC 7.1.1.8]
  LDBPK_070210: cytochrome c1, heme protein, mitochondrial precursor, putative [K00413]
  LDBPK_312650: ubiquinol-cytochrome-c reductase-like protein [K00416]
  LDBPK_350100: hypothetical protein [K00417]
  LDBPK_231920: protoheme IX farnesyltransferase, putative [K02257; EC 2.5.1.141]
  LDBPK_212080: cytochrome c oxidase subunit VI, putative [K02267]
  LDBPK_030090: cytochrome c oxidase assembly protein, putative [K02258]
  LDBPK_282880: cytochrome oxidase assembly protein-like protein [K02259; EC 1.17.99.9]
  LDBPK_030720: cytochrome c oxidase copper chaperone, putative [K02260]
  LDBPK_161390: cytochrome c, putative [K08738]
  LDBPK_161380: cytochrome c, putative [K08738]
  LDBPK_050510: ATPase alpha subunit [K02132]
  LDBPK_251210: ATPase beta subunit, putative [K02133; EC 7.1.2.2]
  LDBPK_212140: ATP synthase F1 subunit gamma protein, putative [K02136]
  LDBPK_303660: ATP synthase, epsilon chain, putative [K02134]
  LDBPK_210820: ATPase subunit 9, putative [K02128]
  LDBPK_240640: ATPase subunit 9, putative [K02128]
  LDBPK_343460: vacuolar ATP synthase catalytic subunit A, putative [K02145; EC 7.1.2.2]
  LDBPK_282610: vacuolar ATP synthase subunit b, putative [K02147]
  LDBPK_180560: vacuolar ATP synthase subunit c, putative [K02148]
  LDBPK_350710: vacuolar ATP synthase subunit d, putative [K02149]
  LDBPK_363250: ATP synthase, putative [K02150]
  LDBPK_120480: vacuolar ATP synthase subunit, putative [K02151]
  LDBPK_230380: (H+)-ATPase G subunit, putative [K02152]
  LDBPK_211590: ATP synthase, putative [K02144]
  LDBPK_320970: vacuolar proton-ATPase-like protein, putative [K02154]
  LDBPK_231910: vacuolar proton translocating ATPase subunit A, putative [K02154]
  LDBPK_281260: vacuolar type h+ ATPase subunit, putative [K02155]
  LDBPK_212160: vacuolar ATP synthase, putative [K02155]
  LDBPK_212170: vacuolar ATP synthase, putative [K02155]
  LDBPK_230150: vacuolar type h+ ATPase subunit, putative [K02155]
  LDBPK_303720: V-type ATPase, C subunit, putative [K03661]
  LDBPK_051140: vacuolar ATPase subunit-like protein [K02146]
  LDBPK_280680: hypothetical protein [K02153]
  LDBPK_181510: P-type H+-ATPase, putative [K01535; EC 7.1.2.1]
  LDBPK_030890: inorganic pyrophosphatase, putative [K01507; EC 3.6.1.1]
  LDBPK_110210: acidocalcisomal pyrophosphatase [K01507; EC 3.6.1.1]
